Organism: Sphingobium algorifonticola. Proteins placed by automatic annotation (unreviewed entries).

Sub-pathway: menaquinol from 1,4-dihydroxy-2-naphthoate
Step 2 of 2: demethylmenaquinone methyltransferase (EC 2.1.1.163); 2-methoxy-6-polyprenyl-1,4-benzoquinol methylase (EC 2.1.1.201). Genes: ubiE (ENE74_05855, A0A437J8H7)
  a 2-demethylmenaquinol + S-adenosyl-L-methionine = a menaquinol + S-adenosyl-L-homocysteine + H(+) [RHEA:42640]
  a 2-methoxy-6-(all-trans-polyprenyl)benzene-1,4-diol + S-adenosyl-L-methionine = a 5-methoxy-2-methyl-3-(all-trans-polyprenyl)benzene-1,4-diol + S-adenosyl-L-homocysteine + H(+) [RHEA:28286]

Pathway: menaquinone biosynthesis (quinol/quinone metabolism) in Sphingobium algorifonticola.
